MapMan bin: Coenzyme metabolism > tetrapyrrol biosynthesis > 5-aminolevulinic acid formation > glutamyl-tRNA reductase regulation > regulatory factor (GluTRBP)
Species: Triticum turgidum
Database: MapMan bin assignment (PLAZA 5.0)
Identifier: 7.12.1.3.2
Parent bin: Coenzyme metabolism > tetrapyrrol biosynthesis > 5-aminolevulinic acid formation > glutamyl-tRNA reductase regulation

Genes assigned to this bin (2):
- TRITD7Bv1G089790
- TRITD7Av1G123150
